# Vesicle trafficking > post-Golgi trafficking > clathrin coated vesicle (CCV) machinery > AP-3 cargo adaptor complex

Organism: Beta vulgaris
Source: MapMan bin assignment (PLAZA 5.0)

Vesicle trafficking > post-Golgi trafficking > clathrin coated vesicle (CCV) machinery > AP-3 cargo adaptor complex > large subunit delta (AP3D) (1):
EL10Ac4g08652

Vesicle trafficking > post-Golgi trafficking > clathrin coated vesicle (CCV) machinery > AP-3 cargo adaptor complex > large subunit beta (AP3B) (1):
EL10Ac2g04737

Vesicle trafficking > post-Golgi trafficking > clathrin coated vesicle (CCV) machinery > AP-3 cargo adaptor complex > medium subunit mu (AP3M) (1):
EL10Ac4g09503

Vesicle trafficking > post-Golgi trafficking > clathrin coated vesicle (CCV) machinery > AP-3 cargo adaptor complex > small subunit sigma (AP3S) (1):
EL10Ac6g15560

Identifier: 22.3.1.4
Parent bin: Vesicle trafficking > post-Golgi trafficking > clathrin coated vesicle (CCV) machinery
Child terms with annotated genes: Vesicle trafficking > post-Golgi trafficking > clathrin coated vesicle (CCV) machinery > AP-3 cargo adaptor complex > large subunit delta (AP3D) (1); Vesicle trafficking > post-Golgi trafficking > clathrin coated vesicle (CCV) machinery > AP-3 cargo adaptor complex > large subunit beta (AP3B) (1); Vesicle trafficking > post-Golgi trafficking > clathrin coated vesicle (CCV) machinery > AP-3 cargo adaptor complex > medium subunit mu (AP3M) (1); Vesicle trafficking > post-Golgi trafficking > clathrin coated vesicle (CCV) machinery > AP-3 cargo adaptor complex > small subunit sigma (AP3S) (1)
